Organism: Beta vulgaris subsp. vulgaris
Source: MapMan bin assignment (MapMan store resource 534)

Genes assigned to this bin (1):
- bv2_044610_uypz

MapMan bin: Chromatin organisation > DNA methylation > RNA-directed DNA methylation (RdDM) pathway > RDR2-polymerase accessory protein (CLSY1/2)
Identifier: 12.5.1.9
Parent bin: Chromatin organisation > DNA methylation > RNA-directed DNA methylation (RdDM) pathway
